Lysine biosynthesis in Puniceispirillum marinum (SeqCode)
Subsystem of KBase model GCF_000024465.1, a genome-scale metabolic model of Puniceispirillum marinum (SeqCode). It holds 9 reactions and 6 genes.
The model file names no subsystems; reactions are grouped by the subsystem or pathway that their identifiers have in BiGG, VMH, KEGG or MetaCyc, so a group may be only a fragment of its pathway.

1. N6-Acetyl-LL-2,6-diaminoheptanedioate amidohydrolase, EC 3.5.1.47
   H2O + N-acetyl-LL-2,6-diaminopimelate <=> Acetate + LL-2,6-Diaminopimelate  (cytosol)
   Genes: SAR116_RS05380
   KEGG R02733

2. LL-2,6-Diaminoheptanedioate 2-epimerase, EC 5.1.1.7
   LL-2,6-Diaminopimelate <=> meso-2,6-Diaminopimelate  (cytosol)
   Genes: SAR116_RS09320
   KEGG R02735

3. UDP-N-acetylmuramoyl-L-alanyl-D-glutamate:(L)-meso-2,6-diaminoheptanedioate gamma-ligase (ADP-forming), EC 6.3.2.13
   ATP + meso-2,6-Diaminopimelate + UDP-N-acetylmuramoyl-L-alanyl-D-glutamate => ADP + Phosphate + H+ + UDP-N-acetylmuramoyl-L-alanyl-D-gamma-glutamyl-meso-2-6-diaminopimelate  (cytosol)
   Genes: SAR116_RS11975
   KEGG R02788

4. UDP-N-acetylmuramoyl-L-alanyl-D-glutamyl-meso-2,6-diaminoheptanedioate:D-alanyl-D-alanine ligase(ADP-forming), EC 6.3.2.10, 6.3.2.15
   ATP + Ala-Ala + UDP-N-acetylmuramoyl-L-alanyl-D-gamma-glutamyl-meso-2-6-diaminopimelate => ADP + Phosphate + H+ + UDP-N-acetylmuramoyl-L-alanyl-D-glutamyl-6-carboxy-L-lysyl-D-alanyl- D-alanine  (cytosol)
   KEGG R04617

5. meso-2,6-diaminoheptanedioate carboxy-lyase (L-lysine-forming), EC 4.1.1.20
   H+ + meso-2,6-Diaminopimelate => CO2 + L-Lysine  (cytosol)
   Genes: SAR116_RS09585
   KEGG R00451

6. N-Succinyl-LL-2,6-diaminoheptanedioate amidohydrolase, EC 3.5.1.18
   H2O + N-Succinyl-L-2,6-diaminopimelate <=> Succinate + LL-2,6-Diaminopimelate  (cytosol)
   Genes: SAR116_RS07715
   KEGG R02734

7. rxn03012, EC 3.5.99.-
   L-2-Amino-6-oxopimelate => H2O + H+ + tetrahydrodipicolinate  (cytosol)
   KEGG R04336

8. Succinyl-CoA:2,3,4,5-tetrahydropyridine-2,6-dicarboxylate N-succinyltransferase, EC 2.3.1.117
   CoA + N-Succinyl-L-2-amino-6-oxopimelate => H2O + Succinyl-CoA + tetrahydrodipicolinate  (cytosol)
   Genes: SAR116_RS07720
   KEGG R04365

9. 2,3,4,5-Tetrahydrodipicolinate:NADP+ oxidoreductase, EC 1.3.1.26
   NADPH + H+ + Dihydrodipicolinate => NADP + tetrahydrodipicolinate  (cytosol)
   KEGG R04199